MapMan bin: Coenzyme metabolism > prenylquinone biosynthesis > ubiquinone biosynthesis > C-methyltransferase (COQ5)
Species: Davidia involucrata
Database: MapMan bin assignment (PLAZA 5.0)
Identifier: 7.8.3.3
Parent bin: Coenzyme metabolism > prenylquinone biosynthesis > ubiquinone biosynthesis

Genes assigned to this bin (1):
- Dinv25399
